CTP biosynthesis via de novo pathway in Mycobacterium engbaekii

Class: Pyrimidine metabolism. Proteins placed by automatic annotation (unreviewed entries).

Sub-pathway: UDP from UMP (UMPK route)
Step 1 of 1: UMP kinase (EC 2.7.4.22). Genes: pyrH (AWC02_20320, A0A1X1T551)
  UMP + ATP = UDP + ADP [RHEA:24400]

Sub-pathway: CTP from UDP
Step 2 of 2: CTP synthase (glutamine hydrolyzing) (EC 6.3.4.2). Genes: pyrG (AWC02_00755, A0A1X1TGA9)
  UTP + L-glutamine + ATP + H2O = CTP + L-glutamate + ADP + phosphate + 2 H(+) [RHEA:26426]
  UTP + NH4(+) + ATP = CTP + ADP + phosphate + 2 H(+) [RHEA:16597]
  L-glutamine + H2O = L-glutamate + NH4(+) [RHEA:15889]
